Organism: Hazenella coriacea. Proteins placed by automatic annotation (unreviewed entries).

Member: 3-hydroxyacyl-CoA dehydrogenase (EC 1.1.1.35). Genes: EDD58_102424 (A0A4R3L8E6)
  a (3S)-3-hydroxyacyl-CoA + NAD(+) = a 3-oxoacyl-CoA + NADH + H(+) [RHEA:22432]

Pathway: fatty acid beta-oxidation (lipid metabolism) in Hazenella coriacea.
